# Peptidoglycan biosynthesis - Legionella pneumophila Corby
KEGG pathway lpc00550
Organism: Legionella pneumophila Corby (Prokaryotes > Bacteria > other Gammaproteobacteria > Legionella)
The steps and any description are KEGG's general ones. This genome's genes are matched to them by orthology.
Class: Metabolism > Glycan biosynthesis and metabolism

Reactions
- UDP-N-acetyl-alpha-D-glucosamine => UDP-N-acetyl-3-(1-carboxyvinyl)-D-glucosamine. Phosphoenolpyruvate + UDP-N-acetyl-alpha-D-glucosamine <=> UDP-N-acetyl-3-(1-carboxyvinyl)-D-glucosamine + Orthophosphate (R00660, EC 2.5.1.7). Catalysed by UDP-N-acetylglucosamine 1-carboxyvinyltransferase: murA (LPC_2448), LPC_2726.
- UDP-N-acetyl-3-(1-carboxyvinyl)-D-glucosamine => UDP-N-acetylmuramate. UDP-N-acetylmuramate + NAD+ <=> UDP-N-acetyl-3-(1-carboxyvinyl)-D-glucosamine + NADH + H+ (R03191, EC 1.3.1.98). Catalysed by UDP-N-acetylmuramate dehydrogenase: murB (LPC_0528).
- UDP-N-acetylmuramate => UDP-N-acetylmuramoyl-L-alanine. ATP + UDP-N-acetylmuramate + L-Alanine <=> ADP + Orthophosphate + UDP-N-acetylmuramoyl-L-alanine (R03193, EC 6.3.2.8). Catalysed by UDP-N-acetylmuramate--alanine ligase: murC (LPC_0527).
- UDP-N-acetylmuramoyl-L-alanine => UDP-N-acetylmuramoyl-L-alanyl-D-glutamate. ATP + UDP-N-acetylmuramoyl-L-alanine + D-Glutamate <=> ADP + Orthophosphate + UDP-N-acetylmuramoyl-L-alanyl-D-glutamate (R02783, EC 6.3.2.9). Catalysed by UDP-N-acetylmuramoylalanine--D-glutamate ligase: murD (LPC_0525).
- UDP-N-acetylmuramoyl-L-alanyl-gamma-D-glutamyl-L-lysine + D-Alanyl-D-alanine => UDPMurNAc(oyl-L-Ala-D-gamma-Glu-L-Lys-D-Ala-D-Ala). ATP + UDP-N-acetylmuramoyl-L-alanyl-gamma-D-glutamyl-L-lysine + D-Alanyl-D-alanine <=> ADP + Orthophosphate + UDPMurNAc(oyl-L-Ala-D-gamma-Glu-L-Lys-D-Ala-D-Ala) (R04573, EC 6.3.2.10). Catalysed by UDP-N-acetylmuramoyl-tripeptide--D-alanyl-D-alanine ligase: murF (LPC_0523).
- UDPMurNAc(oyl-L-Ala-D-gamma-Glu-L-Lys-D-Ala-D-Ala) + di-trans,poly-cis-Undecaprenyl phosphate => MurAc(oyl-L-Ala-D-gamma-Glu-L-Lys-D-Ala-D-Ala)-diphospho-undecaprenol. UDPMurNAc(oyl-L-Ala-D-gamma-Glu-L-Lys-D-Ala-D-Ala) + di-trans,poly-cis-Undecaprenyl phosphate <=> UMP + MurAc(oyl-L-Ala-D-gamma-Glu-L-Lys-D-Ala-D-Ala)-diphospho-undecaprenol (R05629, EC 2.7.8.13). Catalysed by phospho-N-acetylmuramoyl-pentapeptide-transferase: mraY (LPC_0524).
- MurAc(oyl-L-Ala-D-gamma-Glu-L-Lys-D-Ala-D-Ala)-diphospho-undecaprenol => Undecaprenyl-diphospho-N-acetylmuramoyl-(N-acetylglucosamine)-L-alanyl-gamma-D-glutamyl-L-lysyl-D-alanyl-D-alanine. MurAc(oyl-L-Ala-D-gamma-Glu-L-Lys-D-Ala-D-Ala)-diphospho-undecaprenol + UDP-N-acetyl-alpha-D-glucosamine <=> Undecaprenyl-diphospho-N-acetylmuramoyl-(N-acetylglucosamine)-L-alanyl-gamma-D-glutamyl-L-lysyl-D-alanyl-D-alanine + UDP (R05662, EC 2.4.1.227). Catalysed by UDP-N-acetylglucosamine--N-acetylmuramyl-(pentapeptide) pyrophosphoryl-undecaprenol N-acetylglucosamine transferase: LPC_2487.
- UDP-N-acetylmuramoyl-L-alanyl-D-glutamate => UDP-N-acetylmuramoyl-L-alanyl-gamma-D-glutamyl-meso-2,6-diaminopimelate. ATP + UDP-N-acetylmuramoyl-L-alanyl-D-glutamate + meso-2,6-Diaminoheptanedioate <=> ADP + Orthophosphate + UDP-N-acetylmuramoyl-L-alanyl-gamma-D-glutamyl-meso-2,6-diaminopimelate (R02788, EC 6.3.2.13). Catalysed by UDP-N-acetylmuramoyl-L-alanyl-D-glutamate--2,6-diaminopimelate ligase: murE (LPC_2374).
- UDP-N-acetylmuramoyl-L-alanyl-gamma-D-glutamyl-meso-2,6-diaminopimelate + D-Alanyl-D-alanine => UDP-N-acetylmuramoyl-L-alanyl-D-glutamyl-6-carboxy-L-lysyl-D-alanyl-D-alanine. ATP + UDP-N-acetylmuramoyl-L-alanyl-gamma-D-glutamyl-meso-2,6-diaminopimelate + D-Alanyl-D-alanine <=> ADP + Orthophosphate + UDP-N-acetylmuramoyl-L-alanyl-D-glutamyl-6-carboxy-L-lysyl-D-alanyl-D-alanine (R04617, EC 6.3.2.10). Catalysed by UDP-N-acetylmuramoyl-tripeptide--D-alanyl-D-alanine ligase: murF.
- UDP-N-acetylmuramoyl-L-alanyl-D-glutamyl-6-carboxy-L-lysyl-D-alanyl-D-alanine + di-trans,poly-cis-Undecaprenyl phosphate => Undecaprenyl-diphospho-N-acetylmuramoyl-L-alanyl-D-glutamyl-meso-2,6-diaminopimeloyl-D-alanyl-D-alanine. UDP-N-acetylmuramoyl-L-alanyl-D-glutamyl-6-carboxy-L-lysyl-D-alanyl-D-alanine + di-trans,poly-cis-Undecaprenyl phosphate <=> UMP + Undecaprenyl-diphospho-N-acetylmuramoyl-L-alanyl-D-glutamyl-meso-2,6-diaminopimeloyl-D-alanyl-D-alanine (R05630, EC 2.7.8.13). Catalysed by phospho-N-acetylmuramoyl-pentapeptide-transferase: mraY.
- Undecaprenyl-diphospho-N-acetylmuramoyl-L-alanyl-D-glutamyl-meso-2,6-diaminopimeloyl-D-alanyl-D-alanine => Undecaprenyl-diphospho-N-acetylmuramoyl-(N-acetylglucosamine)-L-alanyl-D-glutamyl-meso-2,6-diaminopimeloyl-D-alanyl-D-alanine. Undecaprenyl-diphospho-N-acetylmuramoyl-L-alanyl-D-glutamyl-meso-2,6-diaminopimeloyl-D-alanyl-D-alanine + UDP-N-acetyl-alpha-D-glucosamine <=> Undecaprenyl-diphospho-N-acetylmuramoyl-(N-acetylglucosamine)-L-alanyl-D-glutamyl-meso-2,6-diaminopimeloyl-D-alanyl-D-alanine + UDP (R05032, EC 2.4.1.227). Catalysed by UDP-N-acetylglucosamine--N-acetylmuramyl-(pentapeptide) pyrophosphoryl-undecaprenol N-acetylglucosamine transferase: LPC_2487.
- UDP-N-acetyl-3-(1-carboxyvinyl)-D-glucosamine => UDP-N-acetylmuramate. UDP-N-acetylmuramate + NADP+ <=> UDP-N-acetyl-3-(1-carboxyvinyl)-D-glucosamine + NADPH + H+ (R03192, EC 1.3.1.98). Catalysed by UDP-N-acetylmuramate dehydrogenase: murB.
- D-Alanine <=> D-Alanyl-D-alanine. ATP + 2 D-Alanine <=> ADP + Orthophosphate + D-Alanyl-D-alanine (R01150, EC 6.3.2.4). Catalysed by D-alanine-D-alanine ligase: ddlA (LPC_0529).
- trans,trans-Farnesyl diphosphate => di-trans,poly-cis-Undecaprenyl diphosphate. trans,trans-Farnesyl diphosphate + 8 Isopentenyl diphosphate <=> di-trans,poly-cis-Undecaprenyl diphosphate + 8 Diphosphate (R06447, EC 2.5.1.31). Catalysed by undecaprenyl diphosphate synthase: uppS (LPC_2842).

Other genes on the map
- ponA (LPC_2366): penicillin binding protein 1A [K05366; EC 2.4.99.28, 3.4.16.4]
- pbpC (LPC_1094): penicillin binding protein 1C, peptidoglycan biosynthesis [K05367; EC 2.4.99.28]
- ftsW (LPC_0526): cell division protein FtsW [K03588; EC 2.4.99.28]
- rodA (LPC_0790): rod shape determining protein RodA [K05837; EC 2.4.99.28]
- mrdA (LPC_0791): penicillin binding protein 2 [K05515; EC 3.4.16.4]
- ftsI (LPC_2375): Peptidoglycan synthetase FtsI precursor [K03587; EC 3.4.16.4]
- dacA (LPC_0928): D-alanyl-D-alanine carboxypeptidase [K07258; EC 3.4.16.4]
- dacB (LPC_0554): D-alanyl-D-alanine carboxypeptidase, fraction B; penicillin binding protein 4 [K07259; EC 3.4.16.4, 3.4.21.-]
